Organism: Malus domestica
Source: PlantRegMap (part 3 of 5)
Method: promoter scan with the factor's binding motif, no further support

Genes with the motif in their promoter, continued:
MDP0000239797, MDP0000239811, MDP0000239814, MDP0000239892, MDP0000239926, MDP0000239951, MDP0000239958, MDP0000240001, MDP0000240012, MDP0000240092, MDP0000240094, MDP0000240101, MDP0000240127, MDP0000240142, MDP0000240206, MDP0000240209, MDP0000240256, MDP0000240367, MDP0000240376, MDP0000240458, MDP0000240474, MDP0000240477, MDP0000240611, MDP0000240771, MDP0000240772,
MDP0000240860, MDP0000241023, MDP0000241046, MDP0000241126, MDP0000241199, MDP0000241201, MDP0000241227, MDP0000241271, MDP0000241347, MDP0000241365, MDP0000241392, MDP0000241440, MDP0000241469, MDP0000241557, MDP0000241583, MDP0000241597, MDP0000241650, MDP0000241681, MDP0000241690, MDP0000241793, MDP0000241811, MDP0000241840, MDP0000241847, MDP0000242006, MDP0000242009,
MDP0000242016, MDP0000242079, MDP0000242150, MDP0000242154, MDP0000242203, MDP0000242241, MDP0000242247, MDP0000242313, MDP0000242399, MDP0000242401, MDP0000242402, MDP0000242504, MDP0000242529, MDP0000242553, MDP0000242554, MDP0000242569, MDP0000242615, MDP0000242707, MDP0000242726, MDP0000242744, MDP0000242755, MDP0000242794, MDP0000242810, MDP0000242815, MDP0000242855,
MDP0000242885, MDP0000242905, MDP0000242927, MDP0000242934, MDP0000242968, MDP0000242978, MDP0000242983, MDP0000242986, MDP0000243005, MDP0000243069, MDP0000243086, MDP0000243087, MDP0000243113, MDP0000243138, MDP0000243215, MDP0000243227, MDP0000243236, MDP0000243243, MDP0000243257, MDP0000243290, MDP0000243329, MDP0000243351, MDP0000243386, MDP0000243418, MDP0000243434,
MDP0000243495, MDP0000243501, MDP0000243523, MDP0000243549, MDP0000243556, MDP0000243622, MDP0000243645, MDP0000243669, MDP0000243798, MDP0000243827, MDP0000243861, MDP0000243888, MDP0000243918, MDP0000243935, MDP0000243940, MDP0000243958, MDP0000243965, MDP0000244067, MDP0000244150, MDP0000244172, MDP0000244193, MDP0000244223, MDP0000244238, MDP0000244241, MDP0000244261,
MDP0000244304, MDP0000244469, MDP0000244520, MDP0000244543, MDP0000244572, MDP0000244589, MDP0000244598, MDP0000244749, MDP0000244806, MDP0000244867, MDP0000244899, MDP0000244902, MDP0000244941, MDP0000244957, MDP0000244980, MDP0000245001, MDP0000245028, MDP0000245041, MDP0000245153, MDP0000245215, MDP0000245289, MDP0000245331, MDP0000245343, MDP0000245344, MDP0000245346,
MDP0000245389, MDP0000245414, MDP0000245421, MDP0000245483, MDP0000245541, MDP0000245544, MDP0000245553, MDP0000245560, MDP0000245610, MDP0000245646, MDP0000245740, MDP0000245749, MDP0000245817, MDP0000245835, MDP0000245959, MDP0000245969, MDP0000245975, MDP0000245999, MDP0000246041, MDP0000246072, MDP0000246133, MDP0000246151, MDP0000246192, MDP0000246319, MDP0000246491,
MDP0000246646, MDP0000246701, MDP0000246722, MDP0000246887, MDP0000246935, MDP0000246956, MDP0000246967, MDP0000247005, MDP0000247014, MDP0000247039, MDP0000247050, MDP0000247100, MDP0000247130, MDP0000247157, MDP0000247199, MDP0000247264, MDP0000247270, MDP0000247316, MDP0000247324, MDP0000247333, MDP0000247408, MDP0000247474, MDP0000247480, MDP0000247505, MDP0000247601,
MDP0000247619, MDP0000247627, MDP0000247633, MDP0000247652, MDP0000247661, MDP0000247704, MDP0000247725, MDP0000247747, MDP0000247769, MDP0000247850, MDP0000247926, MDP0000248043, MDP0000248082, MDP0000248086, MDP0000248094, MDP0000248098, MDP0000248112, MDP0000248152, MDP0000248159, MDP0000248208, MDP0000248215, MDP0000248319, MDP0000248386, MDP0000248445, MDP0000248494,
MDP0000248504, MDP0000248511, MDP0000248545, MDP0000248593, MDP0000248628, MDP0000248635, MDP0000248683, MDP0000248687, MDP0000248712, MDP0000248767, MDP0000248838, MDP0000248863, MDP0000248928, MDP0000249006, MDP0000249045, MDP0000249049, MDP0000249084, MDP0000249133, MDP0000249145, MDP0000249156, MDP0000249171, MDP0000249250, MDP0000249284, MDP0000249325, MDP0000249335,
MDP0000249348, MDP0000249417, MDP0000249462, MDP0000249484, MDP0000249516, MDP0000249521, MDP0000249550, MDP0000249558, MDP0000249561, MDP0000249581, MDP0000249607, MDP0000249632, MDP0000249728, MDP0000249785, MDP0000249802, MDP0000249837, MDP0000249861, MDP0000249881, MDP0000249923, MDP0000249941, MDP0000249975, MDP0000249996, MDP0000250002, MDP0000250138, MDP0000250145,
MDP0000250385, MDP0000250406, MDP0000250547, MDP0000250583, MDP0000250629, MDP0000250639, MDP0000250640, MDP0000250719, MDP0000250795, MDP0000250856, MDP0000250887, MDP0000250951, MDP0000250964, MDP0000250977, MDP0000251070, MDP0000251137, MDP0000251155, MDP0000251180, MDP0000251219, MDP0000251234, MDP0000251278, MDP0000251295, MDP0000251343, MDP0000251357, MDP0000251424,
MDP0000251432, MDP0000251498, MDP0000251514, MDP0000251546, MDP0000251579, MDP0000251606, MDP0000251669, MDP0000251675, MDP0000251713, MDP0000251747, MDP0000251787, MDP0000251810, MDP0000251832, MDP0000251949, MDP0000251955, MDP0000251984, MDP0000252019, MDP0000252050, MDP0000252069, MDP0000252110, MDP0000252149, MDP0000252152, MDP0000252164, MDP0000252167, MDP0000252183,
MDP0000252256, MDP0000252304, MDP0000252328, MDP0000252345, MDP0000252353, MDP0000252378, MDP0000252389, MDP0000252405, MDP0000252446, MDP0000252552, MDP0000252626, MDP0000252638, MDP0000252652, MDP0000252658, MDP0000252675, MDP0000252703, MDP0000252743, MDP0000252775, MDP0000252802, MDP0000252866, MDP0000252903, MDP0000252922, MDP0000252949, MDP0000252965, MDP0000252969,
MDP0000253006, MDP0000253102, MDP0000253129, MDP0000253224, MDP0000253234, MDP0000253285, MDP0000253298, MDP0000253332, MDP0000253339, MDP0000253370, MDP0000253390, MDP0000253438, MDP0000253454, MDP0000253463, MDP0000253499, MDP0000253611, MDP0000253618, MDP0000253632, MDP0000253638, MDP0000253645, MDP0000253709, MDP0000253714, MDP0000253733, MDP0000253900, MDP0000253952,
MDP0000253984, MDP0000253995, MDP0000253997, MDP0000254017, MDP0000254182, MDP0000254208, MDP0000254268, MDP0000254279, MDP0000254335, MDP0000254356, MDP0000254384, MDP0000254431, MDP0000254432, MDP0000254470, MDP0000254476, MDP0000254490, MDP0000254544, MDP0000254582, MDP0000254648, MDP0000254662, MDP0000254752, MDP0000254795, MDP0000254847, MDP0000254890, MDP0000254958,
MDP0000255004, MDP0000255146, MDP0000255154, MDP0000255223, MDP0000255237, MDP0000255275, MDP0000255394, MDP0000255398, MDP0000255401, MDP0000255407, MDP0000255408, MDP0000255472, MDP0000255570, MDP0000255626, MDP0000255711, MDP0000255768, MDP0000255780, MDP0000255781, MDP0000255817, MDP0000255857, MDP0000255883, MDP0000255900, MDP0000255976, MDP0000256021, MDP0000256038,
MDP0000256055, MDP0000256089, MDP0000256115, MDP0000256194, MDP0000256195, MDP0000256199, MDP0000256204, MDP0000256231, MDP0000256282, MDP0000256303, MDP0000256306, MDP0000256423, MDP0000256443, MDP0000256463, MDP0000256478, MDP0000256514, MDP0000256535, MDP0000256558, MDP0000256575, MDP0000256730, MDP0000256746, MDP0000256768, MDP0000256773, MDP0000256797, MDP0000256835,
MDP0000256865, MDP0000256892, MDP0000256917, MDP0000256921, MDP0000256936, MDP0000256989, MDP0000256998, MDP0000257056, MDP0000257107, MDP0000257151, MDP0000257258, MDP0000257271, MDP0000257309, MDP0000257313, MDP0000257331, MDP0000257349, MDP0000257358, MDP0000257380, MDP0000257385, MDP0000257390, MDP0000257454, MDP0000257474, MDP0000257503, MDP0000257557, MDP0000257591,
MDP0000257669, MDP0000257670, MDP0000257671, MDP0000257685, MDP0000257698, MDP0000257728, MDP0000257785, MDP0000257809, MDP0000257866, MDP0000257867, MDP0000257928, MDP0000258016, MDP0000258035, MDP0000258063, MDP0000258078, MDP0000258092, MDP0000258129, MDP0000258197, MDP0000258212, MDP0000258215, MDP0000258248, MDP0000258367, MDP0000258440, MDP0000258463, MDP0000258490,
MDP0000258495, MDP0000258498, MDP0000258587, MDP0000258592, MDP0000258683, MDP0000258801, MDP0000258829, MDP0000258868, MDP0000258871, MDP0000258908, MDP0000258920, MDP0000258933, MDP0000258950, MDP0000258977, MDP0000258983, MDP0000259103, MDP0000259110, MDP0000259111, MDP0000259139, MDP0000259172, MDP0000259279, MDP0000259280, MDP0000259296, MDP0000259320, MDP0000259323,
MDP0000259360, MDP0000259439, MDP0000259471, MDP0000259586, MDP0000259621, MDP0000259655, MDP0000259687, MDP0000259728, MDP0000259786, MDP0000259880, MDP0000259945, MDP0000259989, MDP0000259991, MDP0000259995, MDP0000260027, MDP0000260080, MDP0000260116, MDP0000260135, MDP0000260154, MDP0000260301, MDP0000260354, MDP0000260390, MDP0000260603, MDP0000260691, MDP0000260728,
MDP0000260772, MDP0000260800, MDP0000260813, MDP0000260817, MDP0000260839, MDP0000260928, MDP0000260992, MDP0000261000, MDP0000261082, MDP0000261096, MDP0000261103, MDP0000261123, MDP0000261131, MDP0000261143, MDP0000261185, MDP0000261194, MDP0000261197, MDP0000261199, MDP0000261201, MDP0000261230, MDP0000261239, MDP0000261275, MDP0000261286, MDP0000261293, MDP0000261306,
MDP0000261346, MDP0000261384, MDP0000261428, MDP0000261439, MDP0000261440, MDP0000261492, MDP0000261512, MDP0000261515, MDP0000261517, MDP0000261545, MDP0000261610, MDP0000261668, MDP0000261710, MDP0000261711, MDP0000261749, MDP0000261758, MDP0000261893, MDP0000261960, MDP0000261962, MDP0000262005, MDP0000262020, MDP0000262032, MDP0000262046, MDP0000262073, MDP0000262257,
MDP0000262349, MDP0000262370, MDP0000262381, MDP0000262526, MDP0000262607, MDP0000262620, MDP0000262630, MDP0000262669, MDP0000262685, MDP0000262733, MDP0000262736, MDP0000262738, MDP0000262753, MDP0000262766, MDP0000262784, MDP0000262789, MDP0000262822, MDP0000262848, MDP0000262882, MDP0000262883, MDP0000262888, MDP0000262910, MDP0000262914, MDP0000263004, MDP0000263006,
MDP0000263011, MDP0000263035, MDP0000263046, MDP0000263068, MDP0000263089, MDP0000263099, MDP0000263111, MDP0000263180, MDP0000263269, MDP0000263328, MDP0000263372, MDP0000263445, MDP0000263460, MDP0000263472, MDP0000263577, MDP0000263600, MDP0000263613, MDP0000263618, MDP0000263704, MDP0000263717, MDP0000263725, MDP0000263756, MDP0000263804, MDP0000263813, MDP0000263821,
MDP0000263877, MDP0000263882, MDP0000263921, MDP0000263925, MDP0000263930, MDP0000264051, MDP0000264061, MDP0000264082, MDP0000264094, MDP0000264124, MDP0000264164, MDP0000264186, MDP0000264244, MDP0000264260, MDP0000264307, MDP0000264349, MDP0000264458, MDP0000264469, MDP0000264541, MDP0000264587, MDP0000264606, MDP0000264681, MDP0000264683, MDP0000264722, MDP0000264731,
MDP0000264749, MDP0000264823, MDP0000264824, MDP0000264835, MDP0000264837, MDP0000264843, MDP0000264871, MDP0000264902, MDP0000264908, MDP0000264929, MDP0000264939, MDP0000264975, MDP0000265024, MDP0000265094, MDP0000265100, MDP0000265115, MDP0000265200, MDP0000265279, MDP0000265284, MDP0000265310, MDP0000265380, MDP0000265408, MDP0000265416, MDP0000265419, MDP0000265485,
MDP0000265581, MDP0000265593, MDP0000265601, MDP0000265647, MDP0000265671, MDP0000265684, MDP0000265696, MDP0000265699, MDP0000265706, MDP0000265719, MDP0000265727, MDP0000265733, MDP0000265752, MDP0000265760, MDP0000265810, MDP0000265823, MDP0000265855, MDP0000265913, MDP0000265998, MDP0000266003, MDP0000266029, MDP0000266051, MDP0000266081, MDP0000266097, MDP0000266107,
MDP0000266220, MDP0000266274, MDP0000266288, MDP0000266379, MDP0000266433, MDP0000266449, MDP0000266515, MDP0000266531, MDP0000266591, MDP0000266605, MDP0000266622, MDP0000266658, MDP0000266660, MDP0000266687, MDP0000266692, MDP0000266800, MDP0000266817, MDP0000266840, MDP0000266908, MDP0000266919, MDP0000266941, MDP0000266986, MDP0000266991, MDP0000267122, MDP0000267175,
MDP0000267184, MDP0000267345, MDP0000267409, MDP0000267411, MDP0000267429, MDP0000267561, MDP0000267601, MDP0000267609, MDP0000267622, MDP0000267634, MDP0000267641, MDP0000267664, MDP0000267728, MDP0000267752, MDP0000267778, MDP0000267787, MDP0000267830, MDP0000267869, MDP0000267894, MDP0000267912, MDP0000267964, MDP0000268026, MDP0000268045, MDP0000268112, MDP0000268130,
MDP0000268148, MDP0000268304, MDP0000268323, MDP0000268406, MDP0000268423, MDP0000268475, MDP0000268498, MDP0000268505, MDP0000268507, MDP0000268543, MDP0000268567, MDP0000268637, MDP0000268649, MDP0000268798, MDP0000268941, MDP0000268967, MDP0000268969, MDP0000268977, MDP0000269031, MDP0000269081, MDP0000269105, MDP0000269111, MDP0000269121, MDP0000269150, MDP0000269225,
MDP0000269242, MDP0000269268, MDP0000269293, MDP0000269310, MDP0000269371, MDP0000269467, MDP0000269483, MDP0000269485, MDP0000269506, MDP0000269520, MDP0000269554, MDP0000269558, MDP0000269578, MDP0000269604, MDP0000269678, MDP0000269687, MDP0000269788, MDP0000269838, MDP0000269846, MDP0000269857, MDP0000269872, MDP0000269923, MDP0000269977, MDP0000269979, MDP0000269989,
MDP0000270036, MDP0000270088, MDP0000270091, MDP0000270104, MDP0000270108, MDP0000270112, MDP0000270132, MDP0000270134, MDP0000270142, MDP0000270204, MDP0000270207, MDP0000270225, MDP0000270267, MDP0000270308, MDP0000270336, MDP0000270398, MDP0000270399, MDP0000270428, MDP0000270499, MDP0000270504, MDP0000270526, MDP0000270559, MDP0000270731, MDP0000270745, MDP0000270747,
MDP0000270759, MDP0000270760, MDP0000270789, MDP0000270835, MDP0000270855, MDP0000270939, MDP0000270956, MDP0000270966, MDP0000271021, MDP0000271039, MDP0000271045, MDP0000271057, MDP0000271126, MDP0000271132, MDP0000271142, MDP0000271200, MDP0000271231, MDP0000271269, MDP0000271300, MDP0000271304, MDP0000271322, MDP0000271354, MDP0000271399, MDP0000271507, MDP0000271546,
MDP0000271559, MDP0000271585, MDP0000271667, MDP0000271851, MDP0000271854, MDP0000271874, MDP0000271925, MDP0000271935, MDP0000271970, MDP0000272096, MDP0000272269, MDP0000272380, MDP0000272421, MDP0000272435, MDP0000272544, MDP0000272549, MDP0000272569, MDP0000272581, MDP0000272600, MDP0000272631, MDP0000272643, MDP0000272650, MDP0000272685, MDP0000272710, MDP0000272737,
MDP0000272757, MDP0000272783, MDP0000272922, MDP0000272983, MDP0000273024, MDP0000273034, MDP0000273079, MDP0000273090, MDP0000273121, MDP0000273124, MDP0000273157, MDP0000273159, MDP0000273171, MDP0000273185, MDP0000273201, MDP0000273365, MDP0000273397, MDP0000273435, MDP0000273495, MDP0000273596, MDP0000273608, MDP0000273720, MDP0000273732, MDP0000273740, MDP0000273785,
MDP0000273852, MDP0000273989, MDP0000274002, MDP0000274003, MDP0000274009, MDP0000274018, MDP0000274228, MDP0000274266, MDP0000274298, MDP0000274444, MDP0000274485, MDP0000274522, MDP0000274556, MDP0000274576, MDP0000274606, MDP0000274746, MDP0000274752, MDP0000274883, MDP0000274967, MDP0000275050, MDP0000275061, MDP0000275079, MDP0000275150, MDP0000275162, MDP0000275252,
MDP0000275265, MDP0000275280, MDP0000275284, MDP0000275293, MDP0000275302, MDP0000275331, MDP0000275412, MDP0000275424, MDP0000275440, MDP0000275454, MDP0000275455, MDP0000275553, MDP0000275564, MDP0000275608, MDP0000275765, MDP0000275775, MDP0000275791, MDP0000275840, MDP0000275899, MDP0000275907, MDP0000275919, MDP0000275991, MDP0000275997, MDP0000276016, MDP0000276121,
MDP0000276129, MDP0000276133, MDP0000276205, MDP0000276247, MDP0000276272, MDP0000276278, MDP0000276292, MDP0000276355, MDP0000276369, MDP0000276506, MDP0000276566, MDP0000276590, MDP0000276625, MDP0000276670, MDP0000276676, MDP0000276701, MDP0000276730, MDP0000276749, MDP0000276753, MDP0000276805, MDP0000276811, MDP0000276893, MDP0000276962, MDP0000276963, MDP0000276970,
MDP0000277045, MDP0000277077, MDP0000277088, MDP0000277092, MDP0000277097, MDP0000277122, MDP0000277129, MDP0000277202, MDP0000277205, MDP0000277208, MDP0000277239, MDP0000277292, MDP0000277295, MDP0000277371, MDP0000277413, MDP0000277477, MDP0000277508, MDP0000277639, MDP0000277672, MDP0000277678, MDP0000277759, MDP0000277791, MDP0000277802, MDP0000277804, MDP0000277825,
MDP0000277992, MDP0000278078, MDP0000278095, MDP0000278101, MDP0000278218, MDP0000278249, MDP0000278274, MDP0000278291, MDP0000278293, MDP0000278323, MDP0000278324, MDP0000278340, MDP0000278375, MDP0000278387, MDP0000278433, MDP0000278447, MDP0000278475, MDP0000278497, MDP0000278577, MDP0000278619, MDP0000278621, MDP0000278660, MDP0000278697, MDP0000278727, MDP0000278748,
MDP0000278749, MDP0000278830, MDP0000278959, MDP0000279018, MDP0000279048, MDP0000279052, MDP0000279184, MDP0000279256, MDP0000279277, MDP0000279314, MDP0000279333, MDP0000279344, MDP0000279407, MDP0000279409, MDP0000279440, MDP0000279459, MDP0000279461, MDP0000279478, MDP0000279515, MDP0000279528, MDP0000279567, MDP0000279568, MDP0000279573, MDP0000279583, MDP0000279591,
MDP0000279600, MDP0000279626, MDP0000279645, MDP0000279746, MDP0000279754, MDP0000279784, MDP0000279785, MDP0000279824, MDP0000279826, MDP0000279862, MDP0000279892, MDP0000279958, MDP0000279988, MDP0000280025, MDP0000280036, MDP0000280059, MDP0000280081, MDP0000280093, MDP0000280142, MDP0000280170, MDP0000280202, MDP0000280274, MDP0000280298, MDP0000280322, MDP0000280476,
MDP0000280486, MDP0000280536, MDP0000280591, MDP0000280634, MDP0000280706, MDP0000280749, MDP0000280794, MDP0000280809, MDP0000280819, MDP0000280877, MDP0000280885, MDP0000280908, MDP0000280970, MDP0000280971, MDP0000280980, MDP0000280994, MDP0000281004, MDP0000281156, MDP0000281236, MDP0000281268, MDP0000281371, MDP0000281392, MDP0000281408, MDP0000281471, MDP0000281490,
MDP0000281499, MDP0000281545, MDP0000281591, MDP0000281628, MDP0000281685, MDP0000281863, MDP0000281873, MDP0000281966, MDP0000281970, MDP0000282006, MDP0000282021, MDP0000282029, MDP0000282102, MDP0000282113, MDP0000282118, MDP0000282143, MDP0000282166, MDP0000282177, MDP0000282189, MDP0000282209, MDP0000282218, MDP0000282267, MDP0000282271, MDP0000282274, MDP0000282302,
MDP0000282311, MDP0000282331, MDP0000282409, MDP0000282414, MDP0000282443, MDP0000282492, MDP0000282520, MDP0000282546, MDP0000282614, MDP0000282680, MDP0000282719, MDP0000282733, MDP0000282743, MDP0000282752, MDP0000282776, MDP0000282814, MDP0000282827, MDP0000282828, MDP0000282863, MDP0000282901, MDP0000282995, MDP0000283022, MDP0000283028, MDP0000283032, MDP0000283036,
MDP0000283081, MDP0000283089, MDP0000283090, MDP0000283097, MDP0000283274, MDP0000283418, MDP0000283455, MDP0000283534, MDP0000283548, MDP0000283581, MDP0000283641, MDP0000283684, MDP0000283732, MDP0000283755, MDP0000283756, MDP0000283764, MDP0000283814, MDP0000283826, MDP0000283840, MDP0000283843, MDP0000283910, MDP0000283911, MDP0000284090, MDP0000284129, MDP0000284211,
MDP0000284256, MDP0000284260, MDP0000284268, MDP0000284271, MDP0000284421, MDP0000284447, MDP0000284454, MDP0000284475, MDP0000284542, MDP0000284559, MDP0000284574, MDP0000284588, MDP0000284610, MDP0000284691, MDP0000284706, MDP0000284776, MDP0000284789, MDP0000284808, MDP0000284819, MDP0000284852, MDP0000284856, MDP0000284866, MDP0000284876, MDP0000284882, MDP0000284896,
MDP0000284919, MDP0000284954, MDP0000284956, MDP0000285005, MDP0000285078, MDP0000285151, MDP0000285209, MDP0000285225, MDP0000285227, MDP0000285273, MDP0000285285, MDP0000285326, MDP0000285336, MDP0000285371, MDP0000285400, MDP0000285426, MDP0000285475, MDP0000285490, MDP0000285566, MDP0000285587, MDP0000285612, MDP0000285653, MDP0000285668, MDP0000285672, MDP0000285734,
MDP0000285738, MDP0000285800, MDP0000285806, MDP0000285833, MDP0000285868, MDP0000285883, MDP0000285894, MDP0000285931, MDP0000285941, MDP0000285944, MDP0000285993, MDP0000286040, MDP0000286077, MDP0000286160, MDP0000286185, MDP0000286298, MDP0000286321, MDP0000286449, MDP0000286471, MDP0000286498, MDP0000286555, MDP0000286608, MDP0000286623, MDP0000286643, MDP0000286664,
MDP0000286672, MDP0000286673, MDP0000286692, MDP0000286750, MDP0000286764, MDP0000286786, MDP0000286850, MDP0000286930, MDP0000286949, MDP0000286971, MDP0000286974, MDP0000287040, MDP0000287066, MDP0000287088, MDP0000287090, MDP0000287142, MDP0000287232, MDP0000287351, MDP0000287423, MDP0000287433, MDP0000287475, MDP0000287486, MDP0000287585, MDP0000287697, MDP0000287757,
MDP0000287771, MDP0000287808, MDP0000287922, MDP0000287923, MDP0000287981, MDP0000288005, MDP0000288014, MDP0000288107, MDP0000288212, MDP0000288252, MDP0000288274, MDP0000288291, MDP0000288297, MDP0000288393, MDP0000288401, MDP0000288446, MDP0000288540, MDP0000288579, MDP0000288583, MDP0000288596, MDP0000288597, MDP0000288646, MDP0000288647, MDP0000288682, MDP0000288817,
MDP0000288858, MDP0000288860, MDP0000288877, MDP0000288884, MDP0000288891, MDP0000288959, MDP0000288971, MDP0000289018, MDP0000289031, MDP0000289041, MDP0000289043, MDP0000289066, MDP0000289075, MDP0000289100, MDP0000289279, MDP0000289280, MDP0000289293, MDP0000289303, MDP0000289322, MDP0000289353, MDP0000289377, MDP0000289383, MDP0000289413, MDP0000289416, MDP0000289429,
MDP0000289630, MDP0000289668, MDP0000289783, MDP0000289784, MDP0000289861, MDP0000289926, MDP0000289945, MDP0000289969, MDP0000289978, MDP0000290031, MDP0000290068, MDP0000290079, MDP0000290088, MDP0000290184, MDP0000290211, MDP0000290295, MDP0000290381, MDP0000290422, MDP0000290457, MDP0000290481, MDP0000290496, MDP0000290546, MDP0000290560, MDP0000290630, MDP0000290635,
MDP0000290729, MDP0000290918, MDP0000290919, MDP0000290997, MDP0000291049, MDP0000291093, MDP0000291148, MDP0000291205, MDP0000291216, MDP0000291239, MDP0000291250, MDP0000291272, MDP0000291300, MDP0000291480, MDP0000291502, MDP0000291514, MDP0000291541, MDP0000291545, MDP0000291561, MDP0000291588, MDP0000291608, MDP0000291616, MDP0000291622, MDP0000291647, MDP0000291678,
MDP0000291733, MDP0000291802, MDP0000291818, MDP0000291831, MDP0000291845, MDP0000291858, MDP0000291863, MDP0000291902, MDP0000291925, MDP0000292058, MDP0000292152, MDP0000292188, MDP0000292237, MDP0000292266, MDP0000292343, MDP0000292349, MDP0000292375, MDP0000292477, MDP0000292496, MDP0000292500, MDP0000292579, MDP0000292750, MDP0000292816, MDP0000292823, MDP0000292896,
MDP0000292904, MDP0000292949, MDP0000292954, MDP0000292968, MDP0000293071, MDP0000293103, MDP0000293134, MDP0000293207, MDP0000293236, MDP0000293239, MDP0000293241, MDP0000293245, MDP0000293263, MDP0000293295, MDP0000293357, MDP0000293406, MDP0000293457, MDP0000293472, MDP0000293487, MDP0000293524, MDP0000293582, MDP0000293604, MDP0000293609, MDP0000293641, MDP0000293712,
MDP0000293827, MDP0000293835, MDP0000293935, MDP0000293971, MDP0000293980, MDP0000294017, MDP0000294034, MDP0000294064, MDP0000294097, MDP0000294108, MDP0000294110, MDP0000294116, MDP0000294180, MDP0000294187, MDP0000294203, MDP0000294210, MDP0000294225, MDP0000294286, MDP0000294294, MDP0000294354, MDP0000294395, MDP0000294443, MDP0000294445, MDP0000294559, MDP0000294564,
MDP0000294583, MDP0000294642, MDP0000294744, MDP0000294781, MDP0000294789, MDP0000294847, MDP0000294856, MDP0000294904, MDP0000294967, MDP0000294970, MDP0000294973, MDP0000295005, MDP0000295092, MDP0000295137, MDP0000295145, MDP0000295156, MDP0000295202, MDP0000295220, MDP0000295276, MDP0000295297, MDP0000295324, MDP0000295350, MDP0000295370, MDP0000295386, MDP0000295432,
MDP0000295439, MDP0000295440, MDP0000295458, MDP0000295518, MDP0000295545, MDP0000295546, MDP0000295562, MDP0000295586, MDP0000295593, MDP0000295612, MDP0000295621, MDP0000295653, MDP0000295664, MDP0000295749, MDP0000295757, MDP0000295766, MDP0000295782, MDP0000295800, MDP0000295807, MDP0000295812, MDP0000295817, MDP0000295825, MDP0000295841, MDP0000295848, MDP0000295886,
MDP0000295900, MDP0000295931, MDP0000296003, MDP0000296018, MDP0000296033, MDP0000296061, MDP0000296078, MDP0000296087, MDP0000296165, MDP0000296180, MDP0000296304, MDP0000296331, MDP0000296350, MDP0000296410, MDP0000296435, MDP0000296520, MDP0000296542, MDP0000296566, MDP0000296620, MDP0000296708, MDP0000296741, MDP0000296744, MDP0000296777, MDP0000296791, MDP0000296792,
MDP0000296799, MDP0000296805, MDP0000296840, MDP0000296843, MDP0000296865, MDP0000296958, MDP0000296989, MDP0000297029, MDP0000297148, MDP0000297184, MDP0000297189, MDP0000297323, MDP0000297331, MDP0000297336, MDP0000297391, MDP0000297448, MDP0000297459, MDP0000297466, MDP0000297478, MDP0000297511, MDP0000297560, MDP0000297587, MDP0000297616, MDP0000297707, MDP0000297720,
MDP0000297771, MDP0000297808, MDP0000297818, MDP0000297895, MDP0000297918, MDP0000297993, MDP0000298022, MDP0000298042, MDP0000298069, MDP0000298072, MDP0000298073, MDP0000298101, MDP0000298165, MDP0000298189, MDP0000298245, MDP0000298312, MDP0000298322, MDP0000298408, MDP0000298414, MDP0000298491, MDP0000298514, MDP0000298523, MDP0000298567, MDP0000298660, MDP0000298670,
MDP0000298705, MDP0000298722, MDP0000298913, MDP0000298959, MDP0000299040, MDP0000299064, MDP0000299090, MDP0000299146, MDP0000299199, MDP0000299243, MDP0000299245, MDP0000299313, MDP0000299324, MDP0000299372, MDP0000299424, MDP0000299444, MDP0000299479, MDP0000299484, MDP0000299534, MDP0000299555, MDP0000299568, MDP0000299616, MDP0000299633, MDP0000299639, MDP0000299658,
MDP0000299701, MDP0000299709, MDP0000299712, MDP0000299720, MDP0000299795, MDP0000299801, MDP0000299804, MDP0000299806, MDP0000299863, MDP0000299876, MDP0000299886, MDP0000299975, MDP0000300035, MDP0000300058, MDP0000300098, MDP0000300135, MDP0000300139, MDP0000300146, MDP0000300259, MDP0000300274, MDP0000300385, MDP0000300408, MDP0000300456, MDP0000300492, MDP0000300560,
MDP0000300596, MDP0000300605, MDP0000300610, MDP0000300658, MDP0000300687, MDP0000300712, MDP0000300714, MDP0000300726, MDP0000300733, MDP0000300805, MDP0000300808, MDP0000300820, MDP0000300822, MDP0000300853, MDP0000300854, MDP0000300867, MDP0000300891, MDP0000300916, MDP0000300921, MDP0000300955, MDP0000301081, MDP0000301226, MDP0000301374, MDP0000301403, MDP0000301418,
MDP0000301459, MDP0000301464, MDP0000301545, MDP0000301599, MDP0000301606, MDP0000301623, MDP0000301658, MDP0000301675, MDP0000301727, MDP0000301814, MDP0000301845, MDP0000301862, MDP0000301893, MDP0000301925, MDP0000301927, MDP0000301936, MDP0000302068, MDP0000302187, MDP0000302221, MDP0000302260, MDP0000302279, MDP0000302293, MDP0000302296, MDP0000302297, MDP0000302311

Regulon: MDP0000273251 targets
